# ONIVA07G25390 targets (part 7 of 7)

Organism: Oryza nivara
Source: PlantRegMap
Method: promoter scan with the factor's binding motif, no further support

Genes with the motif in their promoter, continued:
ONIVA07G00020, ONIVA01G16880, ONIVA05G04780, ONIVA03G42770, ONIVA08G23950, ONIVA11G10530, ONIVA04G04760, ONIVA10G20600, ONIVA04G16670, ONIVA03G25680, ONIVA05G13930, ONIVA07G17170, ONIVA02G02950, ONIVA06G10550, ONIVA08G05650, ONIVA07G07690, ONIVA03G41060, ONIVA01G07760, ONIVA07G05160, ONIVA10G16360, ONIVA04G00770, ONIVA06G21030, ONIVA12G06920, ONIVA05G01620, ONIVA08G15140,
ONIVA05G24100, ONIVA09G06360, ONIVA08G09380, ONIVA01G02320, ONIVA01G00890, ONIVA04G28020, ONIVA04G10850, ONIVA06G05390, ONIVA07G18520, ONIVA01G44510, EPlONIG00000000409, ONIVA09G07900, ONIVA02G38820, ONIVA03G41200, ONIVA08G04190, ONIVA10G17430, ONIVA01G40030, ONIVA06G08460, ONIVA04G06770, ONIVA07G24070, ONIVA05G26440, ONIVA10G17250, ONIVA07G10240, ONIVA08G21710, ONIVA01G47070,
EPlONIG00000000261, ONIVA05G10170, ONIVA01G19220, ONIVA01G29380, ONIVA02G14200, ONIVA02G03240, ONIVA09G17380, ONIVA05G26860, ONIVA07G10400, ONIVA12G07910, ONIVA07G02880, ONIVA10G13920, ONIVA07G06860, ONIVA12G03010, ONIVA03G36550, ONIVA08G21950, ONIVA06G18620, ONIVA06G22880, ONIVA10G16340, ONIVA08G22790, ONIVA09G18330, ONIVA07G02710, ONIVA02G00540, ONIVA02G09950, ONIVA12G10150,
ONIVA04G26150, ONIVA04G16350, ONIVA12G02250, ONIVA06G24090, ONIVA06G23180, ONIVA05G22640, ONIVA03G09100, ONIVA05G30060, ONIVA02G16410, ONIVA05G10670, ONIVA07G10250, ONIVA08G10390, ONIVA03G18710, ONIVA02G41250, ONIVA10G18850, ONIVA01G19290, ONIVA04G02210, ONIVA03G25080, ONIVA04G21890, ONIVA02G33080, ONIVA01G25860, ONIVA05G13070, ONIVA01G21500, ONIVA03G19670, ONIVA05G28730,
ONIVA01G45720, ONIVA07G00530, ONIVA08G06540, ONIVA11G18660, ONIVA11G01310, ONIVA10G10220, ONIVA07G04550, ONIVA01G33370, ONIVA10G08310, ONIVA03G15830, ONIVA07G14720, ONIVA05G08130, ONIVA05G26690, ONIVA06G24330, EPlONIG00000001315, ONIVA12G13580, ONIVA03G13700, ONIVA02G38330, ONIVA03G16220, ONIVA02G09620, ONIVA12G05400, ONIVA08G01410, ONIVA07G25110, ONIVA06G09010, ONIVA03G37530,
ONIVA09G15060, ONIVA01G34820, ONIVA04G14350, ONIVA08G11010, ONIVA07G00280, ONIVA02G39870, ONIVA06G18590, ONIVA01G51000, ONIVA01G26450, ONIVA01G03980, ONIVA08G21030, ONIVA12G03300, ONIVA07G22550, ONIVA03G23770, ONIVA03G21700, ONIVA01G08460, ONIVA11G17120, ONIVA01G51850, ONIVA04G27010, ONIVA07G22820, ONIVA07G02820, ONIVA11G01760, ONIVA12G05290, ONIVA01G51650, ONIVA08G18260,
ONIVA12G12420, ONIVA02G26780, ONIVA12G14640, ONIVA03G15050, ONIVA10G19060, ONIVA08G04760, ONIVA05G22910, ONIVA03G21800, ONIVA03G35280, ONIVA01G48880, ONIVA05G17370, ONIVA08G02450, ONIVA08G19050, ONIVA02G37820, ONIVA02G34930, ONIVA07G01340, ONIVA06G04440, ONIVA08G01740, ONIVA02G13790, ONIVA09G08340, ONIVA03G29010, ONIVA08G05800, ONIVA07G24550, ONIVA06G23590, ONIVA06G16160,
ONIVA05G18760, ONIVA05G18300, ONIVA01G48230, ONIVA05G08630, ONIVA05G03170, ONIVA12G15850, ONIVA03G36950, ONIVA03G12590, ONIVA10G15220, ONIVA05G26840, ONIVA04G13310, ONIVA02G14040, ONIVA10G12350, ONIVA03G31280, ONIVA10G11670, ONIVA06G18650, ONIVA01G50260, ONIVA01G44140, ONIVA05G24740, ONIVA02G24340, ONIVA11G14470, ONIVA10G07440, ONIVA02G31510, ONIVA05G07120, EPlONIG00000001706,
ONIVA05G06340, ONIVA04G03200, ONIVA07G03060, ONIVA02G33740, ONIVA09G18880, ONIVA10G21760, ONIVA02G37980, ONIVA03G41740, ONIVA04G17570, ONIVA11G00870, ONIVA02G30490, ONIVA08G23860, ONIVA05G19310, ONIVA02G22670, ONIVA10G07700, ONIVA06G29170, ONIVA06G10040, ONIVA07G11620, ONIVA02G20200, ONIVA07G01360, ONIVA07G15180, ONIVA03G34950, ONIVA01G14850, ONIVA08G24580, ONIVA01G16910,
ONIVA05G19340, ONIVA10G09900, ONIVA06G14820, ONIVA01G42350, ONIVA12G13510, ONIVA04G29160, ONIVA04G16550, ONIVA02G32730, ONIVA02G36910, ONIVA06G09460, ONIVA01G48670, ONIVA11G05020, ONIVA11G10610, ONIVA12G04240, ONIVA06G25380, ONIVA03G21480, ONIVA02G36960, ONIVA02G04420, ONIVA03G42310, ONIVA02G09470, ONIVA12G15160, ONIVA06G10810, ONIVA08G00290, ONIVA06G09330, ONIVA02G23030,
ONIVA07G03260, ONIVA03G36470, ONIVA06G07690, ONIVA02G02360, ONIVA02G09670, ONIVA01G37460, ONIVA10G03970, ONIVA05G05770, ONIVA01G12310, ONIVA07G14160, ONIVA08G10270, ONIVA08G16910, ONIVA05G06170, ONIVA12G17280, ONIVA02G32650, ONIVA05G08860, ONIVA01G17270, ONIVA10G06470, ONIVA05G23760, ONIVA06G03420, ONIVA11G15780, ONIVA02G28000, ONIVA03G32630, ONIVA08G09330, ONIVA09G09920,
ONIVA06G00010, ONIVA04G03760, ONIVA01G16810, ONIVA04G06040, ONIVA07G23610, ONIVA03G04020, ONIVA03G42090, ONIVA07G21430, ONIVA04G18320, ONIVA07G24740, ONIVA07G20070, ONIVA01G15170, ONIVA09G14390, ONIVA09G16390, ONIVA01G26950, ONIVA03G40590, ONIVA12G10210, ONIVA09G12610, ONIVA03G36780, ONIVA05G16760, ONIVA03G24330, ONIVA01G38710, ONIVA03G35260, ONIVA02G04320, ONIVA06G30780,
ONIVA04G03930, ONIVA01G03860, ONIVA08G12960, ONIVA06G21700, ONIVA02G33360, ONIVA04G00500, ONIVA07G07220, ONIVA05G01040, ONIVA07G16510, ONIVA09G15150, ONIVA08G18850, ONIVA02G37010, ONIVA06G07320, ONIVA05G22000, ONIVA06G10840, ONIVA10G12580, ONIVA06G22460, ONIVA05G20120, ONIVA11G04710, ONIVA02G05790, ONIVA08G13620, ONIVA03G41690, ONIVA12G18360, ONIVA08G21280, ONIVA01G47590,
ONIVA05G02010, ONIVA06G25920, ONIVA05G13450, ONIVA11G05990, ONIVA01G34220, ONIVA06G17010, ONIVA08G26160, ONIVA09G06750, ONIVA10G09940, ONIVA02G32860, ONIVA01G14280, ONIVA02G16310, ONIVA09G09450, ONIVA08G25720, ONIVA03G18900, ONIVA04G11880, ONIVA02G26150, ONIVA12G02370, ONIVA10G16280, ONIVA03G23060, ONIVA01G26900, ONIVA01G48470, ONIVA02G11790, ONIVA07G04020, ONIVA01G03040,
ONIVA03G14590, ONIVA10G19440, ONIVA12G04500, ONIVA03G21130, ONIVA05G03930, ONIVA04G17150, ONIVA09G11800, ONIVA03G03760, ONIVA05G22490, ONIVA04G17080, ONIVA03G33180, ONIVA07G14530, ONIVA08G16210, ONIVA03G37860, ONIVA02G20630, ONIVA01G39010, ONIVA11G19740, ONIVA02G31230, ONIVA06G06440, ONIVA05G24330, ONIVA01G28030, ONIVA03G09220, ONIVA05G21030, ONIVA04G05370, ONIVA08G23750,
ONIVA03G22160, ONIVA02G09770, ONIVA01G29750, ONIVA01G05630, ONIVA06G24310, ONIVA02G04830, ONIVA05G01930, ONIVA01G35750, ONIVA11G00510, ONIVA12G02790, ONIVA08G14360, ONIVA01G29600, ONIVA04G15160, ONIVA08G10210, ONIVA01G25970, ONIVA01G17530, ONIVA02G33620, ONIVA06G21320, ONIVA05G03970, ONIVA12G17610, ONIVA06G08100, ONIVA10G08130, ONIVA08G12500, ONIVA04G20750, ONIVA04G11300,
ONIVA03G35540, ONIVA05G19110, ONIVA07G00650, ONIVA01G20710, ONIVA06G20580, ONIVA07G14300, ONIVA04G05480, ONIVA02G37380, ONIVA05G06960, ONIVA02G23760, ONIVA01G03350, ONIVA01G04470, ONIVA03G08430, ONIVA07G05780, ONIVA01G37750, ONIVA05G23500, ONIVA01G05840, ONIVA03G14890, ONIVA09G09600, ONIVA02G04630, ONIVA06G11090, ONIVA08G21550, ONIVA10G18460, ONIVA11G13160, ONIVA03G02140,
ONIVA06G09760, ONIVA06G18960, ONIVA09G20790, ONIVA10G04820, ONIVA04G10350, ONIVA03G00740, ONIVA06G22350, ONIVA01G03400, ONIVA08G14750, ONIVA03G12480, ONIVA08G20760, ONIVA09G15240, ONIVA01G04830, ONIVA08G15930, ONIVA08G22910, ONIVA07G05090, ONIVA01G52020, EPlONIG00000001520, ONIVA11G20090, ONIVA12G07030, ONIVA01G45130, ONIVA03G29580, ONIVA01G21770, ONIVA01G49240, ONIVA10G14520,
ONIVA02G02270, ONIVA07G07420, ONIVA07G04860, ONIVA03G37660, ONIVA08G26650, ONIVA03G18050, ONIVA08G06210, ONIVA11G15630, ONIVA03G09440, ONIVA08G17720, ONIVA10G03980, ONIVA01G34650, ONIVA02G33750, ONIVA01G12600, ONIVA01G19770, ONIVA04G21350, ONIVA02G02880, ONIVA06G05890, ONIVA01G00530, ONIVA03G27080, ONIVA01G29610, ONIVA03G41160, ONIVA03G30040, ONIVA05G17820, ONIVA11G14600,
ONIVA02G02850, ONIVA04G29570, ONIVA01G38470, ONIVA10G01650, ONIVA02G30890, ONIVA01G51910, ONIVA08G09010, ONIVA09G12300, ONIVA02G40030, ONIVA05G03200, ONIVA12G12840, ONIVA02G09880, ONIVA01G02580, ONIVA03G31440, ONIVA04G25170, ONIVA05G26610, ONIVA02G32680, ONIVA12G12160, ONIVA03G26330, ONIVA02G20210, ONIVA04G07870, ONIVA03G15390, ONIVA05G29300, ONIVA06G12270, ONIVA02G40800,
ONIVA12G09240, ONIVA03G33660, ONIVA05G29020, ONIVA04G12270, ONIVA05G03680, ONIVA06G02130, EPlONIG00000001182, ONIVA01G05420, ONIVA03G15970, ONIVA11G03160, ONIVA09G07640, ONIVA10G02200, ONIVA12G04870, ONIVA10G08320, ONIVA02G25120, ONIVA02G15460, ONIVA02G06150, ONIVA06G20150, ONIVA01G39730, ONIVA09G17220, ONIVA02G27560, ONIVA05G18720, ONIVA01G37740, ONIVA06G24590, ONIVA02G15540,
ONIVA04G05520, ONIVA11G06560, ONIVA07G12550, ONIVA01G34860, ONIVA01G02430, ONIVA09G00310, ONIVA02G24030, ONIVA11G01150, ONIVA04G09850, ONIVA11G10790, ONIVA04G14460, ONIVA06G12340, ONIVA01G16960, ONIVA03G28170, ONIVA11G08800, ONIVA03G01880, ONIVA03G23700, ONIVA03G38340, ONIVA04G23520, ONIVA04G16300, ONIVA01G19910, ONIVA05G29700, ONIVA06G19260, ONIVA03G37310, ONIVA06G26270,
ONIVA07G11700, ONIVA03G04120, ONIVA08G10540, ONIVA01G41290, ONIVA05G01990, ONIVA06G29720, ONIVA05G24540, ONIVA01G03230, ONIVA05G25100, ONIVA08G13200, ONIVA01G51220, ONIVA11G22690, ONIVA05G29850, ONIVA02G08670, ONIVA12G01460, ONIVA03G30920, ONIVA03G25520, ONIVA02G00490, ONIVA03G39460, ONIVA01G46340, ONIVA01G03770, ONIVA03G26300, ONIVA06G15430, ONIVA05G02190, ONIVA08G18030,
ONIVA03G43440, ONIVA02G20350, ONIVA08G15860, ONIVA10G17210, ONIVA01G11800, ONIVA03G19060, ONIVA05G26160, ONIVA04G05200, ONIVA12G06300, ONIVA12G16600, ONIVA01G32840, ONIVA03G04770, ONIVA02G22900, ONIVA06G00450, ONIVA01G17940, ONIVA12G10940, ONIVA09G09120, ONIVA12G17340, ONIVA10G03030, ONIVA09G18160, ONIVA12G04420, ONIVA01G01150, ONIVA10G08270, ONIVA10G08550, ONIVA09G08920,
ONIVA03G28510, ONIVA08G07880, ONIVA01G44710, ONIVA01G23920, ONIVA05G29880, ONIVA03G39480, ONIVA04G05250, ONIVA08G13910, ONIVA12G11350, ONIVA04G09110, ONIVA12G02670, ONIVA11G03640, ONIVA03G38830, ONIVA03G23330, ONIVA08G15130, ONIVA05G08560, ONIVA10G11080, ONIVA07G02110, ONIVA06G25040, ONIVA12G10960, ONIVA01G29220, ONIVA09G05570, ONIVA10G18340, ONIVA11G14560, ONIVA12G12920,
ONIVA01G30470, ONIVA03G13570, ONIVA01G30790, ONIVA06G26010, ONIVA01G39830, ONIVA08G02740, ONIVA04G02120, ONIVA11G18650, ONIVA04G10340, ONIVA10G09180, ONIVA06G10670, ONIVA01G46860, ONIVA12G16240, ONIVA06G13390, ONIVA01G40470, ONIVA02G08740, ONIVA02G01390, ONIVA08G21780, ONIVA04G04390, ONIVA02G17330, ONIVA06G22580, ONIVA05G07330, ONIVA12G11860, ONIVA06G07070, ONIVA01G06260,
ONIVA05G02310, ONIVA05G01180, ONIVA04G08670, ONIVA03G37840, ONIVA10G02780, ONIVA12G03720, ONIVA05G17440, ONIVA05G23540, ONIVA06G04800, ONIVA06G03910, ONIVA08G20010, ONIVA06G30540, ONIVA11G09120, ONIVA02G23200, ONIVA05G18990, ONIVA10G19100, ONIVA07G23580, ONIVA01G40410, ONIVA02G30870, ONIVA04G10310, ONIVA06G02380, ONIVA01G22210, ONIVA01G41330, ONIVA09G15880, ONIVA04G08230,
ONIVA02G32050, ONIVA03G01170, ONIVA02G16790, ONIVA06G02420, ONIVA02G09550, ONIVA02G11670, ONIVA11G00480, ONIVA07G05750, ONIVA01G23930, ONIVA06G01250, ONIVA06G08550, ONIVA04G15230, ONIVA06G31120, ONIVA08G23390, ONIVA11G09500, ONIVA11G00460, ONIVA09G15520, ONIVA02G29790, ONIVA01G37540, ONIVA08G02440, ONIVA04G26060, ONIVA10G12120, ONIVA03G09120, ONIVA11G19650, ONIVA07G20930,
ONIVA02G37280, ONIVA01G19630, ONIVA10G00710, ONIVA01G02950, ONIVA05G26820, ONIVA03G07890, ONIVA03G15100, ONIVA02G30670, ONIVA02G17720, ONIVA07G13070, ONIVA04G00460, ONIVA09G19520, ONIVA06G17610, ONIVA12G14870, ONIVA04G00700, ONIVA03G14820, ONIVA08G26390, ONIVA03G06640, ONIVA07G23980, ONIVA04G24890, ONIVA06G02560, EPlONIG00000001068, ONIVA08G24070, ONIVA01G08170, ONIVA02G16400,
ONIVA04G11840, ONIVA12G14040, ONIVA10G07140, ONIVA04G18730, ONIVA11G08900, ONIVA12G07090, ONIVA08G16130, ONIVA10G01540, ONIVA01G23290, ONIVA06G07740, ONIVA08G16420, ONIVA02G02480, ONIVA06G27730, ONIVA06G27820, ONIVA03G27940, ONIVA02G09820, ONIVA03G29850, ONIVA01G25220, ONIVA05G03890, ONIVA06G16730, ONIVA10G21580, ONIVA10G03590, ONIVA08G15610, ONIVA07G15990, ONIVA08G08820,
ONIVA01G04720, ONIVA02G07110, ONIVA04G06510, ONIVA06G08660, ONIVA04G28860, ONIVA01G13070, ONIVA05G23150, ONIVA10G14190, ONIVA01G35590, ONIVA06G01120, ONIVA11G08670, ONIVA02G21630, ONIVA05G00620, ONIVA06G02530, ONIVA04G21550, ONIVA07G26460, ONIVA06G15450, ONIVA03G34730, ONIVA03G43690, ONIVA02G02320, ONIVA10G02830, ONIVA08G13460, ONIVA02G06720, ONIVA03G13770, ONIVA06G03080,
ONIVA10G12550, ONIVA06G03760, ONIVA06G11000, ONIVA04G19790, ONIVA05G10380, ONIVA09G09340, ONIVA01G19080, ONIVA10G10360, ONIVA07G20280, ONIVA05G16630, ONIVA07G20060, ONIVA04G13510, ONIVA09G10970, ONIVA09G15900, ONIVA10G15550, ONIVA06G02820, ONIVA10G12390, ONIVA03G43110, ONIVA02G03650, ONIVA06G16670, ONIVA01G41080, ONIVA01G09580, ONIVA06G11170, ONIVA07G01310, ONIVA01G17540,
ONIVA01G45800, ONIVA01G20970, ONIVA08G01520, ONIVA09G13260, ONIVA11G19980, ONIVA07G23120, ONIVA07G24680, ONIVA03G32000, ONIVA09G08450, ONIVA09G17060, ONIVA02G27650, ONIVA03G39080, ONIVA06G06330, ONIVA04G07000, ONIVA05G12320, ONIVA06G23720, ONIVA11G21240, ONIVA05G12650, ONIVA03G21370, ONIVA04G15440, ONIVA07G07530, ONIVA01G06330, ONIVA07G16290, ONIVA10G04290, ONIVA06G04460,
ONIVA01G51530, ONIVA12G13940, ONIVA01G47700, ONIVA03G26320, ONIVA10G12200, ONIVA05G07850, ONIVA09G01120, ONIVA03G13910, ONIVA03G07940, ONIVA07G01380, ONIVA03G04890, ONIVA01G07340, ONIVA01G13640, ONIVA02G20480, ONIVA09G12680, ONIVA02G08680, ONIVA06G08570, ONIVA08G15070, ONIVA03G11240, ONIVA02G22490, ONIVA08G23940, ONIVA02G02890, ONIVA08G17580, ONIVA03G31020, ONIVA08G18390,
ONIVA08G21470, ONIVA12G12590, ONIVA10G19180, EPlONIG00000001198, ONIVA01G48360, ONIVA07G14220, ONIVA07G07110, ONIVA11G12300, ONIVA02G41330, ONIVA11G21600, ONIVA08G01790, ONIVA05G09840, ONIVA08G02900, ONIVA09G06460, ONIVA06G05000, ONIVA10G17830, EPlONIG00000001141, ONIVA11G06000, ONIVA02G13620, ONIVA10G04010, ONIVA09G17870, ONIVA01G11690, ONIVA03G41490, ONIVA05G06410, ONIVA03G34570,
ONIVA02G14540, ONIVA02G12870, ONIVA03G05260, ONIVA07G14110, ONIVA12G12980, ONIVA02G10080, ONIVA12G08580, ONIVA08G20210, ONIVA07G15460, ONIVA12G11930, ONIVA03G43890, ONIVA03G37460, ONIVA05G05970, ONIVA09G08540, ONIVA03G00230, ONIVA06G20600, ONIVA01G50610, ONIVA02G37680, ONIVA02G22440, ONIVA07G16240, ONIVA05G26710, ONIVA07G22240, ONIVA12G09250, ONIVA12G17940, ONIVA12G12170,
ONIVA01G15110, ONIVA08G02980, ONIVA12G13340, ONIVA04G14320, ONIVA12G16380, ONIVA03G43760, ONIVA09G03310, ONIVA05G27690, ONIVA06G09100, ONIVA04G22690, ONIVA02G17400, ONIVA12G13860, ONIVA03G07780, ONIVA07G21860, ONIVA06G22530, ONIVA01G34240, ONIVA02G11610, ONIVA09G07430, ONIVA01G08580, ONIVA06G01370, ONIVA01G34330, ONIVA02G13410, ONIVA08G16660, ONIVA03G24660, ONIVA05G07870,
ONIVA06G01930, ONIVA01G36320, ONIVA05G11550, ONIVA12G00510, ONIVA01G28690, ONIVA09G18670, ONIVA04G05380, ONIVA11G02520, ONIVA11G07480, ONIVA07G23320, ONIVA02G36170, ONIVA11G01530, ONIVA07G04360, ONIVA01G11450, ONIVA11G04990, ONIVA06G30010, ONIVA03G43370, ONIVA01G30740, ONIVA06G28070, ONIVA11G01130, ONIVA10G13990, ONIVA05G17160, ONIVA07G23620, ONIVA05G26270, ONIVA09G03020,
ONIVA02G09560, ONIVA12G15180, ONIVA03G34830, ONIVA10G15150, EPlONIG00000000027, ONIVA01G20830, ONIVA10G14370, ONIVA02G21100, ONIVA03G22120, ONIVA01G27830, ONIVA10G13630, ONIVA05G08840, ONIVA02G11710, ONIVA02G10840, ONIVA01G01260, ONIVA05G04370, ONIVA01G08030, ONIVA02G40440, ONIVA03G18020, ONIVA11G04660, ONIVA11G01790, ONIVA03G15590, ONIVA03G23290, ONIVA05G29060, ONIVA05G29870,
ONIVA06G11310, ONIVA03G41050, ONIVA01G31340, ONIVA07G20460, ONIVA05G00640, ONIVA04G19430, ONIVA08G03280, ONIVA01G11380, ONIVA08G10740, ONIVA01G31330, ONIVA02G04010, ONIVA05G22120, ONIVA02G05300, ONIVA06G25990, ONIVA10G16460, ONIVA08G24720, ONIVA04G03620, ONIVA11G16730, ONIVA05G01100, ONIVA06G15320, ONIVA02G31780, ONIVA02G01490, ONIVA01G30330, ONIVA05G28000, ONIVA03G09710,
ONIVA02G39930, ONIVA01G11390, ONIVA08G17740, ONIVA09G07170, ONIVA03G09250, ONIVA01G00700, ONIVA12G18550, ONIVA01G17760, ONIVA07G16930, ONIVA10G06090, ONIVA07G24820, ONIVA12G07580, ONIVA09G06330, ONIVA01G23240, ONIVA07G01460, ONIVA05G06040, ONIVA11G01500, ONIVA06G15820, ONIVA12G05680, ONIVA07G09500, ONIVA02G08710, ONIVA02G26490, ONIVA11G16160, ONIVA05G21390, ONIVA07G18330,
ONIVA08G21400, ONIVA05G16470, ONIVA05G02820, ONIVA06G29590, ONIVA04G04230, ONIVA07G04680, ONIVA02G16160, ONIVA06G28760, ONIVA03G02310, ONIVA01G03030, ONIVA12G09540, ONIVA04G22610, ONIVA01G00860, ONIVA12G17790, ONIVA09G00550, ONIVA02G09640, ONIVA06G06310, ONIVA06G02860, ONIVA04G06720, ONIVA03G17420, ONIVA10G06000, ONIVA07G19440, ONIVA11G01910, ONIVA12G13450, ONIVA05G18900,
ONIVA05G13110, ONIVA10G00260, ONIVA10G06560, ONIVA08G12900, ONIVA01G02920, ONIVA07G20830, ONIVA11G03760, ONIVA02G28540, ONIVA12G14350, ONIVA07G24490, ONIVA08G22830, ONIVA10G10830, ONIVA12G06470, ONIVA08G08570, ONIVA03G24690, ONIVA01G24090, ONIVA01G05870, ONIVA05G23130, ONIVA02G21190, ONIVA05G04140, ONIVA02G34220, ONIVA02G36770, ONIVA02G02740, ONIVA04G01420, ONIVA05G20390,
ONIVA03G22940, ONIVA04G14340, ONIVA12G03470, ONIVA03G23380, ONIVA06G15870, ONIVA08G26430, ONIVA01G00980, ONIVA07G26870, ONIVA03G24920, ONIVA04G29210, ONIVA03G33680, ONIVA02G20990, ONIVA02G08220, ONIVA08G08580, ONIVA10G03320, ONIVA02G02260, ONIVA03G40520, ONIVA06G00500, ONIVA01G20230, ONIVA04G29540, ONIVA04G20320, ONIVA03G39410, ONIVA03G29250, ONIVA01G27050, ONIVA10G11550,
ONIVA11G03080, ONIVA06G27080, ONIVA11G18380, ONIVA06G06720, ONIVA02G31680, ONIVA03G19200, ONIVA05G12110, ONIVA08G14960, ONIVA03G40290, ONIVA04G01930, ONIVA06G02890, ONIVA04G12360, ONIVA01G16540, ONIVA07G21760, ONIVA07G14410, ONIVA03G01840, ONIVA01G26710, ONIVA05G08400, ONIVA01G24560, ONIVA02G37040, ONIVA04G07010, ONIVA08G14300, ONIVA01G38830, ONIVA05G10990, ONIVA02G33600,
ONIVA10G14900, ONIVA02G29700, ONIVA04G24330, EPlONIG00000000126, ONIVA10G21600, ONIVA08G17500, ONIVA08G06630, ONIVA07G02920, ONIVA03G06740, ONIVA03G12810, ONIVA10G08170, ONIVA03G00050, ONIVA06G07500, ONIVA10G12900, ONIVA05G25760, ONIVA04G12370, ONIVA02G11950, ONIVA09G07480, ONIVA03G40140, ONIVA10G08080, ONIVA03G24450, ONIVA07G00260, ONIVA05G19470, ONIVA01G46770, ONIVA02G17970,
ONIVA01G25090, ONIVA09G08080, ONIVA12G14770, ONIVA10G09190, ONIVA03G15980, ONIVA03G06490, ONIVA03G27310, ONIVA05G06850, ONIVA06G20270, ONIVA09G10300, ONIVA05G15830, ONIVA01G34810, ONIVA11G22650, ONIVA01G02930, ONIVA02G24950, ONIVA12G18260, ONIVA04G06940, ONIVA12G06190, ONIVA08G18950, ONIVA03G03460, ONIVA07G20260, ONIVA06G24760, ONIVA02G20810, ONIVA02G30420, ONIVA05G23250,
ONIVA10G14650, ONIVA12G02490, ONIVA05G04340, ONIVA03G28400, ONIVA06G05250, ONIVA03G43350, ONIVA06G01500, ONIVA07G16320, ONIVA02G02280, ONIVA09G12490, ONIVA06G20690, ONIVA12G04170, ONIVA07G02130, ONIVA04G11270, ONIVA08G01870, ONIVA05G27620, ONIVA08G09530, ONIVA05G08480, ONIVA08G21650, ONIVA07G25470, ONIVA06G00850, ONIVA11G18760, ONIVA01G18720, ONIVA04G01470, ONIVA05G26510,
ONIVA01G08850, ONIVA04G26120, ONIVA01G05290, ONIVA03G32710, ONIVA06G26840, ONIVA10G09280, ONIVA01G18520, ONIVA02G22290, ONIVA11G18840, ONIVA03G11950, ONIVA10G16380, ONIVA06G21860, ONIVA09G15690, ONIVA03G42890, ONIVA05G14620, ONIVA06G23420, ONIVA07G24120, ONIVA11G05870, ONIVA01G35530, ONIVA09G13620, ONIVA08G16700, ONIVA03G20930, ONIVA01G35500, ONIVA04G06780, EPlONIG00000001144,
ONIVA12G00070, ONIVA09G08710, ONIVA08G00020, ONIVA03G06110, ONIVA01G09640, ONIVA02G35030, ONIVA12G09750, ONIVA01G00340, ONIVA04G03490, ONIVA03G32870, ONIVA05G01460, ONIVA04G25110, ONIVA04G19420, ONIVA03G10350, ONIVA02G03280, ONIVA06G02740, ONIVA06G01920, ONIVA01G14090, ONIVA05G24290, ONIVA05G12510, ONIVA10G15080, ONIVA02G06340, ONIVA06G26970, ONIVA06G25710, ONIVA01G43750,
ONIVA07G16990, ONIVA01G01050, ONIVA01G46820, ONIVA03G40670, ONIVA03G23630, ONIVA11G04200, ONIVA05G14780, ONIVA01G25530, ONIVA01G12940, ONIVA06G22080, ONIVA07G02340, ONIVA07G26680, ONIVA09G15790, ONIVA12G08150, ONIVA02G13930, ONIVA08G20180, ONIVA05G15030, ONIVA06G00900, ONIVA02G05510, ONIVA06G13630, ONIVA02G28520, ONIVA01G32520, ONIVA09G07370, ONIVA12G05000, ONIVA07G15610,
ONIVA08G15650, ONIVA01G37400, ONIVA10G12730, ONIVA01G31240, ONIVA05G14750, EPlONIG00000001349, ONIVA07G18770, ONIVA11G22220, ONIVA02G06750, ONIVA10G11000, ONIVA08G04180, ONIVA01G22540, ONIVA05G02460, ONIVA02G03820, ONIVA10G03220, ONIVA03G05290, ONIVA04G19900, ONIVA04G17960, ONIVA08G17090, ONIVA03G38390, ONIVA11G21050, ONIVA08G14290, ONIVA06G25290, ONIVA02G02470, ONIVA03G42320,
ONIVA06G28530, ONIVA03G33360, ONIVA01G51200, ONIVA02G00600, ONIVA01G26510, ONIVA01G36710, ONIVA02G24830, ONIVA01G30290, ONIVA08G12950, ONIVA01G24470, ONIVA03G08620, ONIVA03G32860, ONIVA11G07890, ONIVA12G06710, ONIVA12G09970, ONIVA05G26740, ONIVA12G10030, ONIVA11G17980, ONIVA04G17630, ONIVA09G06980, ONIVA02G04210, ONIVA11G04030, ONIVA11G01850, ONIVA10G16990, ONIVA01G23600,
ONIVA03G36230, ONIVA07G09380, ONIVA06G08060, ONIVA06G01700, ONIVA01G39600, ONIVA12G05580, ONIVA05G03470, ONIVA05G26450, ONIVA03G20710, ONIVA11G15140, ONIVA06G04060, ONIVA02G07430, ONIVA10G19890, ONIVA05G19520, ONIVA10G00140, ONIVA02G39390, ONIVA04G00980, ONIVA10G16680, ONIVA08G24220, ONIVA12G18170, ONIVA05G25690, ONIVA02G39830, ONIVA01G19230, ONIVA01G23020, ONIVA06G12950,
ONIVA05G10320, ONIVA01G11710, ONIVA01G45760, ONIVA08G21150, ONIVA01G05660, ONIVA11G13080, ONIVA08G23010, ONIVA06G25720, ONIVA08G23550, ONIVA04G16440, ONIVA05G00610, ONIVA02G09990, ONIVA01G14110, ONIVA01G32240, ONIVA11G20800, ONIVA08G06230, ONIVA01G44190, ONIVA08G16470, ONIVA05G29080, ONIVA03G05530, ONIVA12G12450, ONIVA03G25900, ONIVA03G08310, ONIVA12G07250, ONIVA09G09960,
ONIVA07G08290, ONIVA03G18940, ONIVA03G34320, ONIVA02G35680, ONIVA02G21970, ONIVA06G03180, ONIVA03G06060, ONIVA01G18060, ONIVA04G20640, ONIVA11G22710, ONIVA03G19270, ONIVA01G45450, ONIVA08G11590, ONIVA08G07250, ONIVA03G02860, ONIVA05G08160, ONIVA11G21350, ONIVA03G33750, ONIVA09G20340, ONIVA10G03730, ONIVA11G09670, ONIVA04G23020, ONIVA09G18270, ONIVA06G30500, ONIVA11G04980,
ONIVA01G36580, ONIVA05G29570, ONIVA03G42080, ONIVA01G01420, ONIVA09G05580, ONIVA11G01550, ONIVA05G01500, ONIVA05G27740, ONIVA11G21010, ONIVA02G11630, ONIVA07G12230, ONIVA01G16900, ONIVA09G15500, ONIVA12G17570, ONIVA07G16520, ONIVA03G31570, ONIVA01G27850, ONIVA06G10520, ONIVA03G37710, ONIVA09G14070, ONIVA06G05920, ONIVA06G09220, ONIVA12G05960, ONIVA07G13240, ONIVA02G19230,
ONIVA01G01350, ONIVA02G06530, ONIVA08G00760, ONIVA10G06800, ONIVA01G06880, ONIVA07G07410, ONIVA01G06080, ONIVA06G26750, ONIVA10G05970, ONIVA06G12530, ONIVA07G00380, ONIVA08G14550, ONIVA01G08710, ONIVA05G09430, ONIVA08G07130, ONIVA12G11820, ONIVA02G02620, ONIVA06G00940, ONIVA07G14640, ONIVA04G11730, ONIVA07G09940, ONIVA02G35340, ONIVA04G04440, ONIVA07G05200, ONIVA07G19930,
ONIVA12G05740, ONIVA03G30370, ONIVA02G35310, ONIVA01G46630, ONIVA02G08510, ONIVA02G06370, ONIVA09G14610, ONIVA09G19040, ONIVA02G26050, ONIVA05G11350, ONIVA02G09150, ONIVA02G16890, ONIVA12G06380, ONIVA07G03180, ONIVA03G17350, ONIVA01G26340, ONIVA04G27860, ONIVA03G18010, ONIVA05G18700, ONIVA04G28870, ONIVA08G15970, ONIVA07G02500, ONIVA06G05700, ONIVA02G39920, ONIVA10G19500,
ONIVA10G05490, ONIVA09G05770, ONIVA06G18440, ONIVA08G05200, ONIVA01G49880, ONIVA08G12570, ONIVA03G31040, ONIVA04G11600, ONIVA12G10170, ONIVA07G04000, ONIVA08G25490, ONIVA03G35910, ONIVA04G27380, ONIVA12G08070, ONIVA11G05540, ONIVA06G11780, ONIVA08G04340, ONIVA11G18910, ONIVA04G10180, ONIVA10G17840, ONIVA05G25040, ONIVA02G17040, ONIVA02G37400, ONIVA07G08690, ONIVA10G01340,
ONIVA03G39970, ONIVA01G44590, ONIVA03G38460, ONIVA02G26910, ONIVA11G04780, ONIVA04G25510, ONIVA10G03440, ONIVA10G02390, ONIVA08G07920, ONIVA08G11090, ONIVA08G25710, EPlONIG00000001402, ONIVA05G20190, ONIVA01G36220, ONIVA02G06500, ONIVA01G35700, ONIVA02G08230, ONIVA05G29180, ONIVA08G06930, ONIVA03G11900, ONIVA03G42350, ONIVA01G36370, ONIVA06G22610, ONIVA06G25510, ONIVA03G19030,
ONIVA04G27460, ONIVA03G13820, ONIVA03G18330, ONIVA06G23460, ONIVA12G06970, ONIVA05G00260, ONIVA03G24820, ONIVA11G15170, ONIVA01G01940, ONIVA03G16940, ONIVA06G12940, ONIVA02G20220, ONIVA02G18850, ONIVA08G09160, ONIVA07G22890, EPlONIG00000000630, EPlONIG00000000807, ONIVA05G23450, ONIVA01G03880, ONIVA07G06340, ONIVA06G09780, ONIVA01G39760, ONIVA01G14750, ONIVA03G30220, ONIVA07G22740,
ONIVA10G06080, ONIVA07G05350, ONIVA01G15920, ONIVA02G09260, ONIVA04G15490, ONIVA02G41350, ONIVA12G13190, ONIVA01G49210, ONIVA08G01000, ONIVA11G01690, ONIVA02G23750, ONIVA07G14340, ONIVA03G40850, ONIVA05G20970, ONIVA08G03700, ONIVA03G31910, ONIVA03G35510, ONIVA12G14720, ONIVA04G12160, ONIVA05G04320, ONIVA06G26100, EPlONIG00000001683, ONIVA12G06850, ONIVA02G29480, ONIVA06G31450,
ONIVA12G05610, ONIVA01G32130, ONIVA04G13110, ONIVA10G10140, ONIVA05G14370, ONIVA07G18680, ONIVA05G02860, ONIVA02G35070, ONIVA05G26020, ONIVA10G22060, ONIVA11G18770, ONIVA11G00090, ONIVA03G25800, ONIVA05G13590, EPlONIG00000001583, ONIVA03G35740, ONIVA02G21760, ONIVA07G23920, EPlONIG00000001567, ONIVA04G18570, ONIVA01G47450, ONIVA01G33640, ONIVA02G23980, ONIVA09G20490, ONIVA08G23730,
ONIVA04G10720, ONIVA06G27540, ONIVA07G03050, ONIVA10G07980, ONIVA01G52190, ONIVA12G10110, ONIVA07G12690, ONIVA05G18110, ONIVA05G00200, ONIVA02G02970, ONIVA01G46330, ONIVA12G17140, ONIVA10G14990, ONIVA11G07410, ONIVA03G12390, ONIVA06G06830, ONIVA11G21130, ONIVA03G32250, ONIVA07G26950, ONIVA02G41260, ONIVA03G31260, ONIVA03G28780, ONIVA03G29340, ONIVA05G19610, ONIVA11G21710,
ONIVA03G04700, ONIVA05G08620, ONIVA01G20090, ONIVA03G23950, ONIVA01G42640, ONIVA09G00760, ONIVA04G06150, EPlONIG00000001751, ONIVA10G10640, ONIVA02G11800, ONIVA02G17700, ONIVA01G33110, ONIVA05G29970, ONIVA11G11530, ONIVA05G03020, ONIVA02G13980, ONIVA02G35590, ONIVA01G16310, ONIVA10G20960, ONIVA07G24950, ONIVA06G25960, ONIVA07G24110, ONIVA11G21700, ONIVA04G11570, ONIVA11G09870,
ONIVA09G10960, ONIVA05G28660, ONIVA11G17240, ONIVA12G18410, ONIVA06G28510, ONIVA10G06240, ONIVA01G30580, ONIVA04G11070, ONIVA07G09990, ONIVA02G11160, ONIVA01G40710, ONIVA02G10070, ONIVA04G03800, ONIVA10G21780, ONIVA08G07430, ONIVA08G09180, ONIVA05G18380, ONIVA02G20370, ONIVA09G17540, ONIVA02G07160, ONIVA01G41280, ONIVA01G08780, ONIVA01G19550, ONIVA12G15020, ONIVA02G21960,
ONIVA07G13330, EPlONIG00000001819, ONIVA01G21480, ONIVA03G28860, ONIVA11G09810, ONIVA10G08760, ONIVA03G42500, ONIVA11G17480, ONIVA01G45460, ONIVA08G02950, ONIVA10G06540, ONIVA10G17920, ONIVA01G37850, ONIVA11G17400, ONIVA07G17660, ONIVA01G25390, ONIVA04G13420, ONIVA03G28960, ONIVA03G03530, ONIVA01G09220, ONIVA03G18180, ONIVA03G30110, ONIVA05G08080, ONIVA10G16720, ONIVA03G05380,
ONIVA04G23930, ONIVA03G12160, ONIVA08G20000, ONIVA04G11320, ONIVA07G01170, ONIVA04G24240, ONIVA07G14990, ONIVA05G23330, ONIVA09G08930, ONIVA05G06950, ONIVA09G16520, ONIVA10G01460, ONIVA06G23020, ONIVA07G20250, ONIVA09G14790, ONIVA06G28820, ONIVA04G19450, ONIVA09G01280, ONIVA02G30760, ONIVA05G08920, ONIVA11G03700, ONIVA10G21500, ONIVA01G34180, ONIVA08G14030, ONIVA02G32430,
ONIVA05G24850, ONIVA01G04870, ONIVA01G38000, ONIVA08G15410, ONIVA10G13190, ONIVA02G25200, ONIVA07G06030, ONIVA01G41860, ONIVA03G36630, ONIVA01G08260, ONIVA01G05160, ONIVA09G05560, ONIVA04G05770, ONIVA12G07500, ONIVA07G13670, ONIVA03G23370, ONIVA02G07250, ONIVA10G07710, ONIVA05G06500, ONIVA07G21470, ONIVA03G10490, ONIVA04G06850, ONIVA05G27130, ONIVA01G09590, ONIVA07G03290,
ONIVA11G06100, ONIVA12G05220, ONIVA01G08160, EPlONIG00000000407, ONIVA03G32380, ONIVA01G28310, ONIVA08G04560, ONIVA12G03180, ONIVA03G39030, ONIVA07G25580, ONIVA01G37180, ONIVA01G09520, ONIVA06G09140, ONIVA04G17540, ONIVA06G20710, ONIVA07G06510, ONIVA06G22140, ONIVA04G04670, ONIVA03G38870, ONIVA07G05430, ONIVA08G24180, ONIVA05G02880, ONIVA06G20660, ONIVA08G24330, ONIVA04G22330,
ONIVA04G15750, ONIVA11G15740, ONIVA12G03770, ONIVA06G18780, ONIVA07G24350, ONIVA05G16960, ONIVA12G16720, ONIVA03G01270, ONIVA02G34430, ONIVA01G25200, ONIVA10G19760, ONIVA02G31880, ONIVA05G30070, ONIVA08G03250, ONIVA05G29040, ONIVA07G16420, ONIVA03G00950, ONIVA06G23480, ONIVA06G18050, ONIVA04G21730, ONIVA05G02470, ONIVA02G07000, ONIVA03G30470, ONIVA02G27510, ONIVA10G12080,
ONIVA12G08540, ONIVA03G08630, ONIVA08G03290, ONIVA01G11490, ONIVA06G16600, ONIVA03G23720, ONIVA04G00070, ONIVA05G01630, ONIVA05G03640, ONIVA04G28210, ONIVA02G04120, ONIVA05G27550, ONIVA07G00760, ONIVA11G21340, ONIVA01G01170, ONIVA02G08660, ONIVA01G21030, ONIVA01G44900, ONIVA06G10410, ONIVA06G29620, ONIVA04G13410, ONIVA03G16320, ONIVA01G45020, ONIVA01G48310, ONIVA01G46930,
ONIVA06G25340, ONIVA10G13080, ONIVA01G43770, ONIVA04G08690, ONIVA08G09270, ONIVA01G18160, ONIVA01G05170, ONIVA12G10350, ONIVA07G03120, ONIVA01G05730, ONIVA01G42290, ONIVA07G09030, ONIVA09G15450, ONIVA06G11230, ONIVA10G22000, ONIVA09G16810, ONIVA01G16720, ONIVA03G38020, ONIVA04G08810, ONIVA09G10780, ONIVA02G24550, ONIVA01G04490, ONIVA12G17720, ONIVA02G41270, ONIVA06G02760,
ONIVA08G02360, ONIVA03G27300, ONIVA04G12920, ONIVA02G01300, ONIVA02G28660, ONIVA11G02710, ONIVA08G24630, ONIVA04G16360, ONIVA01G28250, ONIVA03G18830, ONIVA03G39020, ONIVA05G21410, ONIVA12G17310, ONIVA03G14460, ONIVA06G04760, ONIVA06G04150, ONIVA08G21170, ONIVA10G07120, ONIVA09G10890, ONIVA08G17490, ONIVA03G06350, ONIVA11G18010, ONIVA03G04420, ONIVA05G00330, ONIVA04G11610,
ONIVA11G08550, ONIVA02G16250, ONIVA04G21400, ONIVA06G05310, ONIVA03G06560, ONIVA05G01480, ONIVA12G10610, ONIVA02G28670, ONIVA09G05400, ONIVA03G22070, ONIVA07G24190, ONIVA06G13730, ONIVA07G21990, ONIVA06G08030, ONIVA01G51230, ONIVA04G13820, ONIVA03G14110, ONIVA04G27530, ONIVA09G09580, ONIVA02G22050, ONIVA05G29740, ONIVA08G16220, ONIVA10G02750, ONIVA02G13110, ONIVA03G12580,
ONIVA12G08550, ONIVA01G41270, ONIVA08G05540, ONIVA12G16360, ONIVA03G06580, ONIVA03G16360, ONIVA12G04080, ONIVA09G17530, ONIVA01G44810, ONIVA05G01590, ONIVA04G21430, ONIVA01G01650, ONIVA02G31180, ONIVA11G17110, ONIVA01G02560, ONIVA10G14630, ONIVA06G20880, ONIVA12G09710, ONIVA05G01580, ONIVA01G34300, ONIVA06G26440, ONIVA03G08640
